EMBL GEMs Pilibacter termitis ATCC BAA 1030: Citric Acid Cycle
Organism: Pilibacter termitis ATCC BAA 1030
7 reactions and 5 genes.
The model file names no subsystems; reactions are grouped by the subsystem or pathway that their identifiers have in BiGG, VMH, KEGG or MetaCyc, so a group may be only a fragment of its pathway.

1. Oxoglutarate dehydrogenase (dihydrolipoamide S-succinyltransferase), EC 2.3.1.61
   CoA + S Succinyldihydrolipoamide -> Succinyl-CoA + Dihydrolipoamide  (cytosol)

2. Succinyl-CoA synthetase (ADP-forming), EC 6.2.1.5
   ATP + CoA + Succinate <-> ADP + Phosphate + Succinyl-CoA  (cytosol)

3. Fumarase, EC 4.2.1.2
   Fumarate + H2O <-> L-Malate  (cytosol)
   Genes: WP_078806454.1

4. Malate dehydrogenase, EC 1.1.1.37
   L-Malate + NAD+ <-> H+ + NADH + Oxaloacetate  (cytosol)
   Genes: WP_078807535.1

5. Citrate synthase, EC 2.3.3.3
   Acetyl-CoA + H2O + Oxaloacetate -> Citrate + CoA + H+  (cytosol)
   Genes: WP_078807004.1

6. Aconitase, EC 4.2.1.3
   Citrate <-> Isocitrate  (cytosol)
   Genes: WP_078806645.1

7. Isocitrate dehydrogenase (NADP), EC 1.1.1.42
   Isocitrate + NADP+ <-> 2-Oxoglutarate + CO2 + NADPH  (cytosol)
   Genes: WP_078806646.1

Genes: WP_078806645.1, WP_078807004.1, WP_078806454.1, WP_078806646.1, WP_078807535.1